Protein biosynthesis > organelle machinery > plastidial ribosome > plastidial ribosome-associated proteins > ribosome biogenesis factor (RBF1)
Aquilegia oxysepala, MapMan bin assignment (PLAZA 5.0)

Identifier: 17.7.2.3.6
Parent bin: Protein biosynthesis > organelle machinery > plastidial ribosome > plastidial ribosome-associated proteins

Genes assigned to this bin (1):
- Aqoxy5G01445
